Pathway: cGMP-PKG signaling pathway - Odocoileus virginianus (white-tailed deer)
KEGG pathway ovr04022
Organism: Odocoileus virginianus (white-tailed deer) (Eukaryotes > Animals > Mammals > Artiodactyla)
The steps and any description are KEGG's general ones. This genome's genes are matched to them by orthology.
Class: Environmental Information Processing > Signal transduction

Cyclic GMP (cGMP) is the intracellular second messenger that mediates the action of nitric oxide (NO) and natriuretic peptides (NPs), regulating a broad array of physiologic processes. The elevated intracellular cGMP level exerts its physiological action through two forms of cGMP-dependent protein kinase (PKG), cGMP-regulated phosphodiesterases (PDE2, PDE3) and cGMP-gated cation channels, among which PKGs might be the primary mediator. PKG1 isoform-specific activation of established substrates leads to reduction of cytosolic calcium concentration and/or decrease in the sensitivity of myofilaments to Ca2+ (Ca2+-desensitization), resulting in smooth muscle relaxation. In cardiac myocyte, PKG directly phosphorylates a member of the transient potential receptor canonical channel family, TRPC6, suppressing this nonselective ion channel's Ca2+ conductance, G-alpha-q agonist-induced NFAT activation, and myocyte hypertrophic responses. PKG also opens mitochondrial ATP-sensitive K+ (mitoKATP) channels and subsequent release of ROS triggers cardioprotection.

Interactions and regulation (reference wiring, genes placed by orthology)
* Key: -> activation, -| inhibition, => induced expression, =| repressed expression, --- binding, -+- dissociation, ..> indirect effect, -/- lost interaction, ... state change.
* AGTR1 group (AGTR1, EDNRA, ADRA1A, ADRA1B, ADRA1D, ADRA2A, ADRA2B, ADRA2C) -> GNA11/110145442 [GNAQ]; GNA12/GNA13
* AGTR1 group -> TRPC6 (indirect effect)
* GNA11/110145442 [GNAQ] -> PLCB2 group (PLCB2, PLCB1, PLCB3, PLCB4)
* PLCB2 group -> D-myo-Inositol 1,4,5-trisphosphate
* D-myo-Inositol 1,4,5-trisphosphate -> ITPR1/ITPR2/ITPR3
* GNA12/GNA13 -> RHOA (indirect effect)
* RHOA -> ROCK1/ROCK2
* ROCK1/ROCK2 -| PPP1CB/PPP1R12A/110145009 [PPP1C] (phosphorylation)
* PPP1CB/PPP1R12A/110145009 [PPP1C] -| MYL9 (phosphorylation)
* RGS2 -| GNA11/110145442 [GNAQ] (indirect effect)
* PPP3CA group (PPP3CA, PPP3CB, PPP3CC, PPP3R2, PPP3R1) -> NFATC1 group (NFATC1, NFATC2, NFATC3, NFATC4) (dephosphorylation)
* NFATC1 group --- MEF2A group (MEF2A, MEF2B, MEF2C, 139035699 [MEF2A]); GATA4
* NFATC1 group => NPPB; TRPC6
* KCNMA1 group (KCNMA1, KCNMB1, KCNMB2, KCNMB4) -| CACNA1C group (CACNA1C, CACNA1D, CACNA1F, CACNA1S)
* Calcium cation -> CALML6 group (CALML6, CALM2, CALM3, CALM1, 110150280 [CALM])
* CALML6 group -> MYLK4 group (MYLK4, MYLK, MYLK2, 110148287 [MYLK])
* MYLK4 group -> MYL9 (phosphorylation)
* NPPA -> NPR1
* NPR1 -> 3',5'-Cyclic GMP
* 3',5'-Cyclic GMP -> CNGA1/CNGB1; PDE2A
* 3',5'-Cyclic GMP -| PDE3A/PDE3B
* NPPB -> NPR1
* NPR2 -> 3',5'-Cyclic GMP
* IRAG1 -| ITPR1/ITPR2/ITPR3
* PLN --- ATP2A2/ATP2A3/ATP2A1
* ADCY1 group (ADCY1, ADCY2, ADCY3, ADCY4, ADCY5, ADCY6, ADCY7, ADCY8, ADCY9) -> 3',5'-Cyclic AMP
* PRKCE -> KCNJ8
* Hydrogen peroxide -> PRKCE (indirect effect)
* PRKCE -| VDAC1 group (VDAC1, VDAC2, VDAC3, SLC25A6, SLC25A5, SLC25A4, SLC25A31, PPIF)
* INS -> INSR
* INSR -> IRS2/IRS4/110126493 [IRS3]
* IRS2/IRS4/110126493 [IRS3] -> PIK3CG/PIK3R5/PIK3R6
* PIK3CG/PIK3R5/PIK3R6 -> AKT1/AKT3/AKT2
* AKT1/AKT3/AKT2 -> NOS3 (phosphorylation)
* NOS3 -> Nitric oxide
* Nitric oxide -> GUCY1A2/GUCY1A1/GUCY1B1
* GUCY1A2/GUCY1A1/GUCY1B1 -> 3',5'-Cyclic GMP
* KNG1 -> BDKRB2
* BDKRB2 -> GNAI1/GNAI2
* GNAI1/GNAI2 -> PIK3CG/PIK3R5/PIK3R6
* Adenosine -> ADORA1
* ADORA1 -> GNAI1/GNAI2
* OPRD1 -> GNAI1/GNAI2
* ADRB1/ADRB2/ADRB3 -> GNAI1/GNAI2
* GNAI1/GNAI2 -> NOS3
* RAF1 -> MAP2K1/MAP2K2 (phosphorylation)
* MAP2K1/MAP2K2 -> MAPK3/MAPK1/110134021 [ERK] (phosphorylation)

Genes
* MYLK4 (110135117): myosin-light-chain kinase [K00907; EC 2.7.11.18]
* MYLK (110140852): myosin-light-chain kinase [K00907; EC 2.7.11.18]
* 110148287: myosin-light-chain kinase [K00907; EC 2.7.11.18]
* MYLK2 (110152350): myosin-light-chain kinase [K00907; EC 2.7.11.18]
* FXYD2 (110133023): sodium/potassium-transporting ATPase subunit gamma (FXYD domain-containing ion transport regulator 2) [K01538]
* ATP1A3 (110123316): sodium/potassium-transporting ATPase subunit alpha [K01539; EC 7.2.2.13]
* 110132069: sodium/potassium-transporting ATPase subunit alpha [K01539; EC 7.2.2.13]
* ATP1A2 (110132084): sodium/potassium-transporting ATPase subunit alpha [K01539; EC 7.2.2.13]
* ATP1A1 (110136545): sodium/potassium-transporting ATPase subunit alpha [K01539; EC 7.2.2.13]
* ATP1B2 (110121813): (RefSeq) sodium\/potassium-transporting ATPase subunit beta-2 [K01540]
* ATP1B1 (110125233): (RefSeq) sodium\/potassium-transporting ATPase subunit beta-1 [K01540]
* ATP1B3 (110128494): (RefSeq) sodium\/potassium-transporting ATPase subunit beta-3 isoform X1 [K01540]
* BAD (110143615): Bcl-2-antagonist of cell death [K02158]
* CALML6 (110124980): LOW QUALITY PROTEIN: calmodulin-like protein 6 [K02183]
* CALM2 (110134392): calmodulin-2 isoform X3 [K02183]
* CALM3 (110139905): calmodulin-3 [K02183]
* CALM1 (110141780): calmodulin-1 isoform X1 [K02183]
* 110150280: calmodulin-1 [K02183]
* GTF2I (110138136): transcription initiation factor TFII-I [K03121]
* KNG1 (110128178): kininogen [K03898]
* BDKRB2 (110140608): bradykinin receptor B2 [K03916]
* ADRA1A (110122279): adrenergic receptor alpha-1A [K04135]
* ADRA1B (110143651): adrenergic receptor alpha-1B [K04136]
* ADRA1D (110127049): adrenergic receptor alpha-1D [K04137]
* ADRA2A (110145222): adrenergic receptor alpha-2A [K04138]
* ADRA2B (110135407): adrenergic receptor alpha-2B [K04139]
* ADRA2C (139033423): adrenergic receptor alpha-2C [K04140]
* ADRB1 (110130442): adrenergic receptor beta-1 [K04141]
* ADRB2 (110143953): adrenergic receptor beta-2 [K04142]
* ADRB3 (110126564): adrenergic receptor beta-3 [K04143]
* AGTR1 (110136810): angiotensin II receptor type 1 [K04166]
* EDNRA (110135722): endothelin receptor type A [K04197]
* OPRD1 (110121947): delta-type opioid receptor [K04213]
* ADORA1 (110137635): adenosine receptor A1 [K04265]
* GNA12 (110146713): guanine nucleotide-binding protein subunit alpha-12 [K04346]
* PPP3CA (110131528): serine/threonine-protein phosphatase 2B catalytic subunit [K04348; EC 3.1.3.16]
* PPP3CB (110138249): serine/threonine-protein phosphatase 2B catalytic subunit [K04348; EC 3.1.3.16]
* PPP3CC (110141186): serine/threonine-protein phosphatase 2B catalytic subunit [K04348; EC 3.1.3.16]
* RAF1 (110124147): RAF proto-oncogene serine/threonine-protein kinase [K04366; EC 2.7.11.1]
* MAP2K1 (110126920): mitogen-activated protein kinase kinase 1 [K04368; EC 2.7.12.2]
* MAP2K2 (110138343): mitogen-activated protein kinase kinase 2 [K04369; EC 2.7.12.2]
* MAPK3 (110131754): mitogen-activated protein kinase 1/3 [K04371; EC 2.7.11.24]
* 110134021: mitogen-activated protein kinase 1/3 [K04371; EC 2.7.11.24]
* MAPK1 (110147721): mitogen-activated protein kinase 1/3 [K04371; EC 2.7.11.24]
* ATF4 (110130094): cyclic AMP-dependent transcription factor ATF-4 [K04374]
* NFATC1 (110126137): nuclear factor of activated T-cells, cytoplasmic 1 [K04446]
* ATF2 (110134495): cyclic AMP-dependent transcription factor ATF-2 [K04450]
* MEF2C (110126002): MADS-box transcription enhancer factor 2C [K04454]
* AKT1 (110139687): RAC serine/threonine-protein kinase [K04456; EC 2.7.11.1]
* AKT3 (110144907): RAC serine/threonine-protein kinase [K04456; EC 2.7.11.1]
* AKT2 (110150104): RAC serine/threonine-protein kinase [K04456; EC 2.7.11.1]
* RHOA (110152257): Ras homolog gene family, member A [K04513]
* ROCK1 (110130041): Rho-associated protein kinase 1 [K04514; EC 2.7.11.39]
* INS (139029588): insulin [K04526]
* INSR (110135611): (RefSeq) insulin receptor isoform X1 [K04527; EC 2.7.10.1]
* GNAI1 (110130738): guanine nucleotide-binding protein G(i) subunit alpha [K04630]
* GNAI2 (110152227): guanine nucleotide-binding protein G(i) subunit alpha [K04630]
* 110145442: guanine nucleotide-binding protein G(q) subunit alpha [K04634]
* GNA11 (110138312): guanine nucleotide-binding protein subunit alpha-11 [K04635]
* GNA13 (110126165): guanine nucleotide-binding protein subunit alpha-13 [K04639]
* CACNA1C (110142736): voltage-dependent calcium channel L type alpha-1C [K04850]
* CACNA1D (110132544): voltage-dependent calcium channel L type alpha-1D [K04851]
* CACNA1F (110126831): voltage-dependent calcium channel L type alpha-1F [K04853]
* CACNA1S (110146262): voltage-dependent calcium channel L type alpha-1S [K04857]
* KCNMA1 (110145434): potassium large conductance calcium-activated channel subfamily M alpha member 1 [K04936]
* KCNMB1 (110130443): potassium large conductance calcium-activated channel subfamily M beta member 1 [K04937]
* KCNMB2 (110128411): potassium large conductance calcium-activated channel subfamily M beta member 2 [K04938]
* KCNMB4 (110123513): potassium large conductance calcium-activated channel subfamily M beta member 4 [K04941]
* CNGA1 (110144683): cyclic nucleotide gated channel alpha 1 [K04948]
* CNGB1 (110135618): cyclic nucleotide gated channel beta 1 [K04952]
* ITPR1 (110151444): inositol 1,4,5-triphosphate receptor type 1 [K04958]
* ITPR2 (110138844): inositol 1,4,5-triphosphate receptor type 2 [K04959]
* ITPR3 (110130147): inositol 1,4,5-triphosphate receptor type 3 [K04960]
* TRPC6 (110121590): transient receptor potential cation channel subfamily C member 6 [K04969]
* KCNJ8 (110122115): potassium inwardly-rectifying channel subfamily J member 8 [K05001]
* SLC8A1 (110128979): solute carrier family 8 (sodium/calcium exchanger) [K05849]
* SLC8A2 (110139888): solute carrier family 8 (sodium/calcium exchanger) [K05849]
* SLC8A3 (110147280): solute carrier family 8 (sodium/calcium exchanger) [K05849]
* ATP2B2 (110124201): P-type Ca2+ transporter type 2B [K05850; EC 7.2.2.10]
* ATP2B1 (110130445): P-type Ca2+ transporter type 2B [K05850; EC 7.2.2.10]
* ATP2B3 (110132241): P-type Ca2+ transporter type 2B [K05850; EC 7.2.2.10]
* ATP2B4 (110139703): P-type Ca2+ transporter type 2B [K05850; EC 7.2.2.10]
* PLN (110141002): phospholamban [K05852]
* ATP2A2 (110130497): P-type Ca2+ transporter type 2A [K05853; EC 7.2.2.10]
* ATP2A3 (110143411): P-type Ca2+ transporter type 2A [K05853; EC 7.2.2.10]
* ATP2A1 (110147827): P-type Ca2+ transporter type 2A [K05853; EC 7.2.2.10]
* PLCB2 (110124038): phosphatidylinositol phospholipase C, beta [K05858; EC 3.1.4.11]
* PLCB1 (110140950): phosphatidylinositol phospholipase C, beta [K05858; EC 3.1.4.11]
* PLCB3 (110143609): phosphatidylinositol phospholipase C, beta [K05858; EC 3.1.4.11]
* PLCB4 (110145719): phosphatidylinositol phospholipase C, beta [K05858; EC 3.1.4.11]
* VDAC1 (110146935): voltage-dependent anion channel protein 1 [K05862]
* SLC25A6 (110129976): solute carrier family 25 (mitochondrial adenine nucleotide translocator), member 4/5/6/31 [K05863]
* SLC25A5 (110133870): solute carrier family 25 (mitochondrial adenine nucleotide translocator), member 4/5/6/31 [K05863]
* SLC25A4 (110134453): solute carrier family 25 (mitochondrial adenine nucleotide translocator), member 4/5/6/31 [K05863]
* SLC25A31 (110152875): solute carrier family 25 (mitochondrial adenine nucleotide translocator), member 4/5/6/31 [K05863]
* CREB1 (110150808): cyclic AMP-responsive element-binding protein 1 [K05870]
* PPP3R2 (110127427): serine/threonine-protein phosphatase 2B regulatory subunit [K06268]
* PPP3R1 (110128066): serine/threonine-protein phosphatase 2B regulatory subunit [K06268]
* PPP1CB (110132775): serine/threonine-protein phosphatase PP1-beta catalytic subunit [K06269; EC 3.1.3.16]
* 110145009: serine/threonine-protein phosphatase PP1-gamma catalytic subunit [K06269; EC 3.1.3.16]
* PPP1R12A (110141091): protein phosphatase 1 regulatory subunit 12A [K06270]
* VASP (110139933): vasodilator-stimulated phosphoprotein [K06274]
* IRS2 (110140062): insulin receptor substrate 2 [K07187]
* ADCY1 (110151950): adenylate cyclase 1 [K08041; EC 4.6.1.1]
* ADCY2 (110132453): adenylate cyclase 2 [K08042; EC 4.6.1.1]
* ADCY3 (110122844): adenylate cyclase 3 [K08043; EC 4.6.1.1]
* ADCY4 (110129558): adenylate cyclase 4 [K08044; EC 4.6.1.1]
* ADCY5 (110142129): adenylate cyclase 5 [K08045; EC 4.6.1.1]
* ADCY6 (110133181): adenylate cyclase 6 [K08046; EC 4.6.1.1]
* ADCY7 (110150599): adenylate cyclase 7 [K08047; EC 4.6.1.1]
* ADCY8 (110125904): adenylate cyclase 8 [K08048; EC 4.6.1.1]
* ADCY9 (110151852): adenylate cyclase 9 [K08049; EC 4.6.1.1]
* CREB5 (110136668): cyclic AMP-responsive element-binding protein 5 [K09047]
* CREB3L1 (110122636): cyclic AMP-responsive element-binding protein 3 [K09048]
* CREB3 (110129214): cyclic AMP-responsive element-binding protein 3 [K09048]
* CREB3L4 (110135673): cyclic AMP-responsive element-binding protein 3 [K09048]
* CREB3L3 (110138342): cyclic AMP-responsive element-binding protein 3 [K09048]
* CREB3L2 (110148716): cyclic AMP-responsive element-binding protein 3 [K09048]
* ATF6B (110147757): cyclic AMP-dependent transcription factor ATF-6 beta [K09049]
* GATA4 (110127100): GATA-binding protein 4 [K09183]
* MEF2A (110149460): MADS-box transcription enhancer factor 2A [K09260]
* 139035699: MADS-box transcription enhancer factor 2A [K09260]
* MEF2B (110131710): MADS-box transcription enhancer factor 2B [K09261]
* PPIF (110127751): peptidyl-prolyl isomerase F (cyclophilin D) [K09565; EC 5.2.1.8]
* GUCY1A2 (110132278): guanylate cyclase soluble subunit alpha [K12318; EC 4.6.1.2]
* GUCY1A1 (110135291): guanylate cyclase soluble subunit alpha [K12318; EC 4.6.1.2]
* GUCY1B1 (110135290): guanylate cyclase soluble subunit beta [K12319; EC 4.6.1.2]
* NPR1 (110135662): atrial natriuretic peptide receptor 1 [K12323; EC 4.6.1.2]
* NPR2 (110129194): atrial natriuretic peptide receptor 2 [K12324; EC 4.6.1.2]
* NPPA (110142780): natriuretic peptide A [K12334]
* NPPB (110142860): natriuretic peptide B [K12335]
* IRAG1 (110148886): inositol 1,4,5-triphosphate receptor-associated 1 [K12337]
* MYL9 (110136382): myosin regulatory light chain 9 [K12755]
* NOS3 (110124597): nitric-oxide synthase, endothelial [K13242; EC 1.14.13.39]
* PDE3B (110141760): cGMP-inhibited 3',5'-cyclic phosphodiesterase B [K13296; EC 3.1.4.17]
* PDE5A (110137037): cGMP-specific 3',5'-cyclic phosphodiesterase [K13762; EC 3.1.4.35]
* VDAC2 (110134402): voltage-dependent anion channel protein 2 [K15040]
* VDAC3 (110129775): voltage-dependent anion-selective channel protein 3 isoform X1 [K15041]
* NFATC2 (110134368): nuclear factor of activated T-cells, cytoplasmic 2 [K17332]
* NFATC3 (110131983): nuclear factor of activated T-cells, cytoplasmic 3 [K17333]
* NFATC4 (110129553): nuclear factor of activated T-cells, cytoplasmic 4 [K17334]
* ROCK2 (110130910): Rho-associated protein kinase 2 [K17388; EC 2.7.11.39]
* 110126493: insulin receptor substrate 3 [K17445]
* IRS4 (110140103): insulin receptor substrate 4 [K17446]
* PRKCE (110135797): novel protein kinase C epsilon type [K18050; EC 2.7.11.13]
* RGS2 (110137665): regulator of G-protein signaling 2 [K18154]
* PDE2A (110143176): cGMP-dependent 3',5'-cyclic phosphodiesterase [K18283; EC 3.1.4.17]
* PDE3A (110122110): cGMP-inhibited 3',5'-cyclic phosphodiesterase A [K19021; EC 3.1.4.17]
* PIK3CG (110134547): phosphatidylinositol-4,5-bisphosphate 3-kinase catalytic subunit gamma [K21289; EC 2.7.1.153]
* PIK3R5 (110121804): phosphoinositide-3-kinase regulatory subunit 5/6 [K21290]
* PIK3R6 (110121819): phosphoinositide-3-kinase regulatory subunit 5/6 [K21290]
